Cadherin signaling - Cryptococcus neoformans var. grubii H99
KEGG pathway cng04519
Organism: Cryptococcus neoformans var. grubii H99 (Eukaryotes > Fungi > Basidiomycetes > Tremellomycetes)
Genes are placed on KEGG's reference pathway by orthology. The organism may not use every step.
Only part of this genome's gene assignments is listed here.

Genes:
- CNAG_06730: CMGC/GSK protein kinase [K03083; EC 2.7.11.26]
- CNAG_02511: CMGC/MAPK protein kinase [K04371; EC 2.7.11.24]
- CNAG_02531: CMGC/MAPK protein kinase [K04371; EC 2.7.11.24]
- CNAG_05998: rho family protein [K04392]
- CNAG_01523: CMGC/MAPK/P38 protein kinase [K04441; EC 2.7.11.24]
- CNAG_03673: serine/threonine-protein phosphatase PP-Z1 [K06269; EC 3.1.3.16]
- CNAG_03706: serine/threonine-protein phosphatase PP1 [K06269; EC 3.1.3.16]
- CNAG_05794: mps1 binder [K06685]
